A KEGG organism pathway
Organism: Actinomadura sp. WMMB 499 (Prokaryotes > Bacteria > Actinomycetota > Actinomadura)
Derived from the reference map by orthology, which does not show that the pathway is active here.

## Reactions
- L-Tyrosine <=> 3-(4-Hydroxyphenyl)pyruvate. L-Tyrosine + 2-Oxoglutarate <=> 3-(4-Hydroxyphenyl)pyruvate + L-Glutamate (R00734, EC 2.6.1.1, 2.6.1.9). Catalysed by aspartate aminotransferase: F7P10_24810, F7P10_40545; histidinol-phosphate aminotransferase: F7P10_08660, hisC (F7P10_18105), F7P10_37175.
- Prephenate => 3-(4-Hydroxyphenyl)pyruvate. Prephenate + NAD+ <=> 3-(4-Hydroxyphenyl)pyruvate + CO2 + NADH + H+ (R01728, EC 1.3.1.12). Catalysed by prephenate dehydrogenase: F7P10_37605.

Name of this pathway: Novobiocin biosynthesis - Actinomadura sp. WMMB 499
KEGG pathway actw00401
Class: Metabolism > Biosynthesis of other secondary metabolites
